(R)-pantothenate biosynthesis in Pedococcus bigeumensis

Class: Cofactor biosynthesis. Proteins placed by automatic annotation (unreviewed entries).

Sub-pathway: (R)-pantoate from 3-methyl-2-oxobutanoate
Step 1 of 2: 3-methyl-2-oxobutanoate hydroxymethyltransferase (EC 2.1.2.11). Genes: panB (EAH86_04230, A0A502D4A6)
  (6R)-5,10-methylene-5,6,7,8-tetrahydrofolate + 3-methyl-2-oxobutanoate + H2O = 2-dehydropantoate + (6S)-5,6,7,8-tetrahydrofolate [RHEA:11824]

Sub-pathway: beta-alanine from L-aspartate
Step 1 of 1: aspartate 1-decarboxylase (EC 4.1.1.11). Genes: panD (EAH86_15000, A0A502CPX9)
  L-aspartate + H(+) = beta-alanine + CO2 [RHEA:19497]

Sub-pathway: (R)-pantothenate from (R)-pantoate and beta-alanine
Step 1 of 1: pantoate--beta-alanine ligase (AMP-forming) (EC 6.3.2.1). Genes: panC (EAH86_15005, A0A502CQA7)
  (R)-pantoate + beta-alanine + ATP = (R)-pantothenate + AMP + diphosphate + H(+) [RHEA:10912]
